Organism: Sporolactobacillus laevolacticus DSM 442. Proteins placed by automatic annotation (unreviewed entries).

Sub-pathway: 1,4-dihydroxy-2-naphthoate from chorismate
Step 2 of 7: 2-succinyl-5-enolpyruvyl-6-hydroxy-3-cyclohexene-1-carboxylic-acid synthase (EC 2.2.1.9). Genes: menD (P343_08355, V6J5R4)
  isochorismate + 2-oxoglutarate + H(+) = 5-enolpyruvoyl-6-hydroxy-2-succinyl-cyclohex-3-ene-1-carboxylate + CO2 [RHEA:25593]
Step 3 of 7: 2-succinyl-6-hydroxy-2,4-cyclohexadiene-1-carboxylate synthase (EC 4.2.99.20). Genes: menH (P343_08350, V6IXH6)
  5-enolpyruvoyl-6-hydroxy-2-succinyl-cyclohex-3-ene-1-carboxylate = (1R,6R)-6-hydroxy-2-succinyl-cyclohexa-2,4-diene-1-carboxylate + pyruvate [RHEA:25597]
Step 5 of 7: o-succinylbenzoate--CoA ligase (EC 6.2.1.26). Genes: menE (P343_09025, V6IWY4)
  2-succinylbenzoate + ATP + CoA = 2-succinylbenzoyl-CoA + AMP + diphosphate [RHEA:17009]
Step 6 of 7: 1,4-dihydroxy-2-naphthoyl-CoA synthase (EC 4.1.3.36). Genes: menB (P343_09020, V6IYJ0)
  2-succinylbenzoyl-CoA + H(+) = 1,4-dihydroxy-2-naphthoyl-CoA + H2O [RHEA:26562]

Not placed at a step:
Other members. Genes: P343_08345 (V6IXL1)

Pathway: 1,4-dihydroxy-2-naphthoate biosynthesis (quinol/quinone metabolism) in Sporolactobacillus laevolacticus DSM 442.
